Organism: Asparagus officinalis
Source: MapMan bin assignment (PLAZA 5.0)

Genes assigned to this bin (2):
- evm.TU.AsparagusV1_05.2444.V1.1
- evm.TU.AsparagusV1_09.701.V1.1

MapMan bin: Coenzyme metabolism > iron-sulfur cluster assembly machinery > plastidial SUF system > transfer phase > scaffold protein (NFU1/2/3)
Identifier: 7.11.1.2.2
Parent bin: Coenzyme metabolism > iron-sulfur cluster assembly machinery > plastidial SUF system > transfer phase
